AMP biosynthesis via de novo pathway in Cardinalis cardinalis

Class: Purine metabolism. Proteins placed by automatic annotation (unreviewed entries).

Sub-pathway: AMP from IMP
Step 1 of 2: adenylosuccinate synthase (EC 6.3.4.4). Genes: Adss (CARCAR_R00808, A0A7K5MI89)
  IMP + L-aspartate + GTP = N(6)-(1,2-dicarboxyethyl)-AMP + GDP + phosphate + 2 H(+) [RHEA:15753]
Step 2 of 2: adenylosuccinate lyase (EC 4.3.2.2). Genes: Adsl (CARCAR_R06551, A0A7K5LTM9)
  N(6)-(1,2-dicarboxyethyl)-AMP = fumarate + AMP [RHEA:16853]
  (2S)-2-[5-amino-1-(5-phospho-beta-D-ribosyl)imidazole-4-carboxamido]succinate = 5-amino-1-(5-phospho-beta-D-ribosyl)imidazole-4-carboxamide + fumarate [RHEA:23920]
